Solute transport > channels > anion channel (SLAC)
Acer truncatum, MapMan bin assignment (PLAZA 5.0)

Identifier: 24.3.10
Parent bin: Solute transport > channels

Genes assigned to this bin (6):
Atru.chr13.367, Atru.chr6.3212, Atru.chr10.2259, Atru.chr6.3214, Atru.chr1.324, Atru.chr9.1480
